Pathway: Lysine degradation - Brevundimonas albigilva
KEGG pathway balb00310
Organism: Brevundimonas albigilva (Prokaryotes > Bacteria > Alphaproteobacteria > Brevundimonas)
Genes are placed on KEGG's reference pathway by orthology. The organism may not use every step.
Class: Metabolism > Amino acid metabolism

Reactions
* 5-Oxopentanoate <=> Glutarate. 5-Oxopentanoate + NAD+ + H2O <=> Glutarate + NADH + H+ (R02401, EC 1.2.1.20). Catalysed by succinate-semialdehyde dehydrogenase / glutarate-semialdehyde dehydrogenase: M8231_15900.
* Crotonoyl-CoA => (S)-3-Hydroxybutanoyl-CoA. (S)-3-Hydroxybutanoyl-CoA <=> Crotonoyl-CoA + H2O (R03026, EC 4.2.1.17). Catalysed by 3-hydroxyacyl-CoA dehydrogenase / enoyl-CoA hydratase / 3-hydroxybutyryl-CoA epimerase: M8231_12735.
* (S)-3-Hydroxybutanoyl-CoA <=> Acetoacetyl-CoA. (S)-3-Hydroxybutanoyl-CoA + NAD+ <=> Acetoacetyl-CoA + NADH + H+ (R01975, EC 1.1.1.35). Catalysed by 3-hydroxyacyl-CoA dehydrogenase / enoyl-CoA hydratase / 3-hydroxybutyryl-CoA epimerase: M8231_12735.
* Acetoacetyl-CoA => Acetyl-CoA. 2 Acetyl-CoA <=> CoA + Acetoacetyl-CoA (R00238, EC 2.3.1.9). Catalysed by acetyl-CoA C-acetyltransferase: M8231_03240, M8231_12740, M8231_13460.
* 2-Oxoadipate => (R)-2-Hydroxyglutarate. 2-Oxoadipate + Oxygen <=> (R)-2-Hydroxyglutarate + CO2 (R13011, EC 1.13.11.93). Catalysed by 2-oxoadipate dioxygenase/decarboxylase: M8231_02885.
* [Dihydrolipoyllysine-residue succinyltransferase] S-glutaryldihydrolipoyllysine => Glutaryl-CoA. Glutaryl-CoA + Enzyme N6-(dihydrolipoyl)lysine <=> CoA + [Dihydrolipoyllysine-residue succinyltransferase] S-glutaryldihydrolipoyllysine (R02571, EC 2.3.1.61). Catalysed by 2-oxoglutarate dehydrogenase E2 component (dihydrolipoamide succinyltransferase): odhB (M8231_12520).
* Enzyme N6-(dihydrolipoyl)lysine => Enzyme N6-(lipoyl)lysine. Enzyme N6-(dihydrolipoyl)lysine + NAD+ <=> Enzyme N6-(lipoyl)lysine + NADH + H+ (R07618, EC 1.8.1.4). Catalysed by dihydrolipoyl dehydrogenase: lpdA (M8231_04410), lpdA (M8231_07745), lpdA (M8231_12530), lpdA (M8231_13870).
* D-Lysine <=> 6-Amino-2-oxohexanoate. D-Lysine + 2-Oxo acid <=> 6-Amino-2-oxohexanoate + D-Amino acid (R02851, EC 2.6.1.21). Catalysed by D-alanine transaminase: M8231_07880.
